Tetrahydrofolate interconversion in Puccinia striiformis f. sp. tritici PST-78

Class: One-carbon metabolism. Proteins placed by automatic annotation (unreviewed entries).

Member: glycine hydroxymethyltransferase (EC 2.1.2.1). Genes: PSTG_08569 (A0A0L0VFN7)
  (6R)-5,10-methylene-5,6,7,8-tetrahydrofolate + glycine + H2O = (6S)-5,6,7,8-tetrahydrofolate + L-serine [RHEA:15481]
Other members. Genes: PSTG_12648 (A0A0L0V3W1), PSTG_03439 (A0A0L0VW65), PSTG_03133 (A0A0L0VX76)
